Gluconeogenesis in Catagonus wagneri

Class: Carbohydrate biosynthesis. Proteins placed by automatic annotation (unreviewed entries).

Member: phosphoenolpyruvate carboxykinase (GTP) (EC 4.1.1.32). Genes: PCK1 (A0A8C3WPS7), PCK2 (A0A8C3X0G0)
  oxaloacetate + GTP = phosphoenolpyruvate + GDP + CO2 [RHEA:10388]
  L-seryl-[protein] + GTP = O-phospho-L-seryl-[protein] + GDP + H(+) [RHEA:64020]
Member: fructose-bisphosphatase (EC 3.1.3.11). Genes: FBP1 (A0A8C3WAN7), FBP2 (A0A8C3WDG3)
  beta-D-fructose 1,6-bisphosphate + H2O = beta-D-fructose 6-phosphate + phosphate [RHEA:11064]
Member: glucose-6-phosphatase (EC 3.1.3.9). Genes: G6PC2 (A0A8C3W3P8), G6PC1 (A0A8C3X3U2)
  D-glucose 6-phosphate + H2O = D-glucose + phosphate [RHEA:16689]
Member: triose-phosphate isomerase (EC 5.3.1.1); methylglyoxal synthase (EC 4.2.3.3). Genes: TPI1 (A0A8C3W5K5)
  D-glyceraldehyde 3-phosphate = dihydroxyacetone phosphate [RHEA:18585]
  dihydroxyacetone phosphate = methylglyoxal + phosphate [RHEA:17937]
Member: pyruvate carboxylase (EC 6.4.1.1). Genes: PC (A0A8C3YFE3)
  hydrogencarbonate + pyruvate + ATP = oxaloacetate + ADP + phosphate + H(+) [RHEA:20844]
Other members. Genes: PCK2 (A0A8C3WWJ0), G6PC3 (A0A8C3YPH2)
